# 676789000 targets

Organism: Sisymbrium irio
Source: PlantRegMap
Method: promoter motif matches that lie in conserved elements or pass the FunTFBS conservation filter

Targets with a functional binding site (FunTFBS) (57):
676717928, 676752248, 676726080, 676750118, 676745982, 676787074, 676733248, 676771774, 676777468, 676717862, 676735734, 676774336, 676737044, 676756184, 676731186, 676758752, 676776482, 676743962, 676782592, 676724654, 676712890, 676777546, 676749114, 676742180, 676780930,
676747212, 676741336, 676750120, 676742246, 676731136, 676792508, 676750294, 676731974, 676719972, 676775726, 676752150, 676785130, 676721906, 676733634, 676758452, 676738010, 676770594, 676785422, 676734786, 676769878, 676775724, 676747538, 676718838, 676748306, 676772232,
676758450, 676785424, 676737276, 676730806, 676725878, 676745480, 676729806

Targets with a motif in a conserved element (88):
676718428, 676715578, 676752826, 676758946, 676777694, 676755814, 676754366, 676781042, 676764874, 676713232, 676758738, 676751432, 676762322, 676771528, 676791226, 676742166, 676743786, 676714656, 676791000, 676728714, 676749168, 676755314, 676785678, 676760926, 676776908,
676789162, 676721546, 676721782, 676752032, 676750308, 676745994, 676729214, 676765444, 676757414, 676732522, 676759572, 676764864, 676723390, 676722166, 676726032, 676721036, 676786240, 676723608, 676736156, 676750116, 676749292, 676715706, 676790858, 676725262, 676773788,
676782024, 676789956, 676725536, 676777536, 676752738, 676789458, 676744854, 676718276, 676737590, 676711018, 676737392, 676786098, 676755382, 676744116, 676766190, 676773492, 676757420, 676766752, 676794170, 676714356, 676727562, 676744268, 676737370, 676727530, 676722612,
676760198, 676727532, 676784494, 676784300, 676753840, 676775994, 676710014, 676788960, 676749694, 676748072, 676753868, 676758972, 676786282
